Prodigiosin biosynthesis - Pseudomonas danubii JDS02PS016
KEGG pathway pdan00333
Organism: Pseudomonas danubii JDS02PS016
Genes are placed on KEGG's reference pathway by orthology. The organism may not use every step.
Only part of this genome's gene assignments is listed here.
Class: Metabolism > Biosynthesis of other secondary metabolites

Prodiginines are red-pigmented natural antibiotics that are produced as secondary metabolites and have received renewed attention because of potential clinical interests. In Serratia sp. or actinomycetes such as Streptomyces coelicolor, the tripyrrole molecules of prodigiosin and undecylprodigiosin are formed by the condensation of 4-methoxy-2,2'-bipyrrole-5-carbaldehyde and either 2-methyl-3-n-amyl-pyrrole or 2-undecylpyrrole. The Serratia pig gene cluster and the Streptomyces red gene cluster responsible for these biosynthesis pathways have been identified.

## Reactions
* Malonyl-CoA => Dodecanoyl-[acyl-carrier protein]. Malonyl-CoA + Acetyl-CoA <=> Dodecanoyl-[acyl-carrier protein] (R11671). Catalysed by enoyl-[acyl-carrier protein] reductase I: fabI (PFZ56_19455).
